MapMan bin: RNA biosynthesis > transcriptional regulation > AP2/ERF  transcription factor superfamily > transcription factor (AP2)
Species: Sorghum bicolor
Database: MapMan bin assignment (PLAZA 5.0)
Identifier: 15.5.7.3
Parent bin: RNA biosynthesis > transcriptional regulation > AP2/ERF  transcription factor superfamily

Genes assigned to this bin (25):
- LOC110434646 (AP2-like ethylene-responsive transcription factor AIL1)
- LOC110437035 (AP2-like ethylene-responsive transcription factor AIL1)
- LOC8055995 (AP2-like ethylene-responsive transcription factor At1g16060)
- LOC8056117 (AP2-like ethylene-responsive transcription factor BBM1)
- LOC8057377 (floral homeotic protein APETALA 2)
- LOC8059683 (AP2-like ethylene-responsive transcription factor PLT1)
- LOC8061065 (AP2-like ethylene-responsive transcription factor PLT1)
- LOC8068151 (ethylene-responsive transcription factor RAP2-7)
- LOC8068504 (AP2-like ethylene-responsive transcription factor AIL5)
- LOC8068769 (AP2-like ethylene-responsive transcription factor BBM2)
- LOC8069258 (AP2-like ethylene-responsive transcription factor At1g79700)
- LOC8069368 (AP2-like ethylene-responsive transcription factor AIL5)
- LOC8077856 (AP2-like ethylene-responsive transcription factor AIL5)
- LOC8078470 (floral homeotic protein APETALA 2)
- LOC8079577 (AP2-like ethylene-responsive transcription factor TOE3)
- LOC8082026 (AP2-like ethylene-responsive transcription factor AIL5)
- LOC8082424 (AP2-like ethylene-responsive transcription factor At1g16060)
- LOC8083962 (AP2-like ethylene-responsive transcription factor ANT)
- LOC8084306 (AP2-like ethylene-responsive transcription factor ANT)
- LOC8085075 (AP2-like ethylene-responsive transcription factor At2g41710)
- LOC8085254 (AP2-like ethylene-responsive transcription factor ANT)
- Sobic.001G392700
- Sobic.007G038300
- Sobic.010G015000
- Sobic.010G202700
